Pathway: Biosynthesis of various plant secondary metabolites - Acinetobacter defluvii
KEGG pathway adv00999
Organism: Acinetobacter defluvii (Prokaryotes > Bacteria > other Gammaproteobacteria > Acinetobacter)
The steps and any description are KEGG's general ones. This genome's genes are matched to them by orthology.
Class: Metabolism > Biosynthesis of other secondary metabolites

Reactions:
L-Methionine => S-Adenosyl-L-methionine. Orthophosphate + Diphosphate + S-Adenosyl-L-methionine <=> ATP + L-Methionine + H2O (R00177, EC 2.5.1.6). Catalysed by S-adenosylmethionine synthetase: DJ533_10430.
3-Dehydroshikimate => 3,5-Dehydroshikimate. 3-Dehydroshikimate + NADP+ <=> 3,5-Dehydroshikimate + NADPH + H+ (R12885, EC 1.1.1.25). Catalysed by shikimate dehydrogenase: aroE (DJ533_04750).
